Riboflavin biosynthesis in Rubellimicrobium rubrum

Class: Cofactor biosynthesis. Proteins placed by automatic annotation (unreviewed entries).

Sub-pathway: 2-hydroxy-3-oxobutyl phosphate from D-ribulose 5-phosphate
Step 1 of 1: 3,4-dihydroxy-2-butanone-4-phosphate synthase (EC 4.1.99.12). Genes: ribB (FHG66_04585, A0A5C4N0N9)
  D-ribulose 5-phosphate = (2S)-2-hydroxy-3-oxobutyl phosphate + formate + H(+) [RHEA:18457]

Sub-pathway: 5-amino-6-(D-ribitylamino)uracil from GTP
Step 1 of 4: GTP cyclohydrolase II (EC 3.5.4.25). Genes: ribA (FHG66_09755, A0A5C4MZ75)
  GTP + 4 H2O = 2,5-diamino-6-hydroxy-4-(5-phosphoribosylamino)-pyrimidine + formate + 2 phosphate + 3 H(+) [RHEA:23704]
Step 2 of 4: diaminohydroxyphosphoribosylaminopyrimidine deaminase (EC 3.5.4.26); 5-amino-6-(5-phosphoribosylamino)uracil reductase (EC 1.1.1.193). Genes: ribD (FHG66_04565, A0A5C4N505)
  2,5-diamino-6-hydroxy-4-(5-phosphoribosylamino)-pyrimidine + H2O + H(+) = 5-amino-6-(5-phospho-D-ribosylamino)uracil + NH4(+) [RHEA:21868]
  5-amino-6-(5-phospho-D-ribitylamino)uracil + NADP(+) = 5-amino-6-(5-phospho-D-ribosylamino)uracil + NADPH + H(+) [RHEA:17845]

Sub-pathway: riboflavin from 2-hydroxy-3-oxobutyl phosphate and 5-amino-6-(D-ribitylamino)uracil
Step 1 of 2: 6,7-dimethyl-8-ribityllumazine synthase (EC 2.5.1.78). Genes: ribH (FHG66_04580, A0A5C4N3J3)
  (2S)-2-hydroxy-3-oxobutyl phosphate + 5-amino-6-(D-ribitylamino)uracil = 6,7-dimethyl-8-(1-D-ribityl)lumazine + phosphate + 2 H2O + H(+) [RHEA:26152]
